A KEGG organism pathway
Organism: Anastrepha obliqua (West Indian fruit fly) (Eukaryotes > Animals > Insects > Diptera)
The steps and any description are KEGG's general ones. This genome's genes are matched to them by orthology.
Only part of this genome's gene assignments is listed here.

Genes
  fab1 (129243476): 1-phosphatidylinositol-3-phosphate 5-kinase [K00921; EC 2.7.1.150]
  Ids (129241080): iduronate 2-sulfatase [K01136; EC 3.1.6.13]
  129237613: N-acetylglucosamine-6-sulfatase [K01137; EC 3.1.6.14]
  DNaseII (129237506): deoxyribonuclease II [K01158; EC 3.1.22.1]
  129246489: beta-glucuronidase [K01195; EC 3.2.1.31]
  129246490: beta-glucuronidase [K01195; EC 3.2.1.31]
  129235716: lysosomal acid glucosylceramidase-like [K01201; EC 3.2.1.45]
  129247494: lysosomal acid glucosylceramidase-like [K01201; EC 3.2.1.45]
  129246425: alpha-N-acetylgalactosaminidase [K01204; EC 3.2.1.49]
  Naglu (129248555): alpha-N-acetylglucosaminidase [K01205; EC 3.2.1.50]
  Fuca (129240735): alpha-L-fucosidase [K01206; EC 3.2.1.51]
  129247015: L-iduronidase [K01217; EC 3.2.1.76]
  CtsB (129237518): cathepsin B [K01363; EC 3.4.22.1]
  129245645: cathepsin K [K01371; EC 3.4.22.38]
  129253424: cathepsin F [K01373; EC 3.4.22.41]
  129242482: lysosomal aspartic protease-like [K01379; EC 3.4.23.5]
  129248041: lysosomal aspartic protease-like [K01379; EC 3.4.23.5]
  129249190: lysosomal aspartic protease-like [K01379; EC 3.4.23.5]
  129243804: N4-(beta-N-acetylglucosaminyl)-L-asparaginase [K01444; EC 3.5.1.26]
  Sgsh (129253279): N-sulfoglucosamine sulfohydrolase [K01565; EC 3.10.1.1]
  VhaSFD (129247294): V-type H+-transporting ATPase subunit H [K02144]
  129247759: V-type proton ATPase catalytic subunit A [K02145; EC 7.1.2.2]
  129248470: V-type proton ATPase catalytic subunit A-like [K02145; EC 7.1.2.2]
  VhaAC39-1 (129238772): V-type H+-transporting ATPase subunit d [K02146]
  Vha55 (129253232): V-type H+-transporting ATPase subunit B [K02147]
  Vha44 (129246426): V-type H+-transporting ATPase subunit C [K02148]
  Vha26 (129240052): V-type H+-transporting ATPase subunit E [K02150]
  Vha13 (129246983): V-type proton ATPase subunit G [K02152]
  129243432: V-type proton ATPase 116 kDa subunit a 1-like [K02154]
  Vha16-1 (129244916): V-type H+-transporting ATPase 16kDa proteolipid subunit [K02155]
  VhaPPA1-1 (129253209): V-type H+-transporting ATPase 21kDa proteolipid subunit [K03661]
  Lamtor3 (129247608): ragulator complex protein LAMTOR3 [K04370]
  Chc (129239457): clathrin heavy chain [K04646]
  ClC-b (129243925): chloride channel 7 [K05016]
  129246968: lysophospholipase III [K06129; EC 3.1.1.5]
  129244046: 23 kDa integral membrane protein [K06497]
  129245201: 23 kDa integral membrane protein-like [K06497]
  Lamp1 (129246919): lysosomal-associated membrane protein 1/2 [K06528]
  Lerp (129236925): insulin-like growth factor 2 receptor [K06564]
  Tor (129247924): serine/threonine-protein kinase mTOR [K07203; EC 2.7.11.1]
  129236812: regulatory associated protein of mTOR [K07204]
  Rab7 (129241450): Ras-related protein Rab-7A [K07897; EC 3.6.5.2]
  Arl8 (129238967): ADP-ribosylation factor-like protein 8 [K07955]
  Gnptab (129245774): UDP-N-acetylglucosamine-lysosomal-enzyme [K08239; EC 2.7.8.17]
  Lst8 (129237643): target of rapamycin complex subunit LST8 [K08266]
  Blos4 (129241197): biogenesis of lysosome-related organelles complex 1 subunit 4 [K08366]
  Syx17 (129241829): syntaxin 17 [K08491]
  Snap29 (129246014): synaptosomal-associated protein 29 [K08509]
  Vamp7 (129238765): vesicle-associated membrane protein 7 [K08515]
  Hgsnat (129239032): heparan-alpha-glucosaminide N-acetyltransferase [K10532; EC 2.3.1.78]
  AP-2alpha (129247052): AP-2 complex subunit alpha [K11824]
  AP-2mu (129235987): AP-2 complex subunit mu-1 [K11826]
  AP-2sigma (129253002): AP-2 complex subunit sigma-1 [K11827]
  Cln7 (129241878): MFS transporter, DHA1 family, ceroid-lipofuscinosis neuronal protein 7 [K12307]
  129248203: beta-galactosidase [K12309; EC 3.2.1.23]
  129248584: beta-galactosidase [K12309; EC 3.2.1.23]
  LManII (129247054): lysosomal alpha-mannosidase isoform X1 [K12311; EC 3.2.1.24]
  129243943: sphingomyelin phosphodiesterase [K12350; EC 3.1.4.12]
  Hexo1 (129241177): chitooligosaccharidolytic beta-N-acetylglucosaminidase [K12373; EC 3.2.1.52]
  129242720: chitooligosaccharidolytic beta-N-acetylglucosaminidase-like [K12373; EC 3.2.1.52]
  129242853: chitooligosaccharidolytic beta-N-acetylglucosaminidase-like [K12373; EC 3.2.1.52]
  Sap-r (129235494): saposin [K12382]
  Ctns (129236438): cystinosin [K12386]
  129244825: lysosomal-associated transmembrane protein [K12387]
  Cln3 (129242487): battenin [K12389]
  AP-1gamma (129236783): AP-1 complex subunit gamma-1 [K12391]
  AP-1-2beta (129237724): AP-1 complex subunit beta-1 [K12392]
  AP-1mu (129249206): AP-1 complex subunit mu [K12393]
  AP-1sigma (129243908): AP-1 complex subunit sigma 1/2 [K12394]
  garnet (129237460): AP-3 complex subunit delta [K12396]
  rb (129237637): AP-3 complex subunit beta [K12397]
  carmine (129239130): AP-3 complex subunit mu [K12398]
  or (129243893): AP-3 complex subunit sigma [K12399]
  Gga (129237642): ADP-ribosylation factor-binding protein GGA [K12404]
  Npc2a (129239561): NPC intracellular cholesterol transporter 2 homolog a [K13443]
  Npc2b (129253094): ecdysteroid-regulated 16 kDa protein [K13443]
  129235508: formylglycine-generating enzyme [K13444; EC 1.8.3.7]
  129241683: proton-coupled amino acid transporter-like protein CG1139 [K14209]
  129245582: proton-coupled amino acid transporter-like protein pathetic [K14209]
  129243085: venom acid phosphatase Acph-1 [K14410; EC 3.1.3.2]
  129245765: equilibrative nucleoside transporter 1-like [K15014]
  RagA-B (129250590): Ras-related GTP-binding protein A/B [K16185]
  RagC-D (129245179): Ras-related GTP-binding protein C/D [K16186]
  Lamtor5 (129238618): ragulator complex protein LAMTOR5 [K16344]
  Blos2 (129241452): biogenesis of lysosome-related organelles complex 1 subunit 2 [K16750]
  Vps26 (129238008): vacuolar protein sorting-associated protein 26A/B [K18466]
  Vps29 (129249273): vacuolar protein sorting-associated protein 29 [K18467]
  Vps35 (129244427): vacuolar protein sorting-associated protein 35 [K18468]
  129246452: spatacsin [K19026]
  Sptz (129237103): zinc finger FYVE domain-containing protein 26 [K19027]
  129245909: lipopolysaccharide-induced tumor necrosis factor-alpha factor [K19363]
  Vps13 (129246164): vacuolar protein sorting-associated protein 13A/C [K19525]
  Snapin (129249060): SNARE-associated protein Snapin [K20002]
  129245959: oxysterol-binding protein-related protein 1/2 [K20174]
  Vps11 (129249498): vacuolar protein sorting-associated protein 11 [K20179]
  Vps16A (129251282): vacuolar protein sorting-associated protein 16 [K20180]
  dor (129238562): vacuolar protein sorting-associated protein 18 [K20181]
  car (129239107): vacuolar protein sorting-associated protein 33A [K20182]
  Vps39 (129248167): Vam6/Vps39-like protein vacuolar protein sorting-associated protein 39 [K20183]
  lt (129246949): vacuolar protein sorting-associated protein 41 [K20184]
  Blos1 (129244882): biogenesis of lysosome-related organelles complex 1 subunit 1 [K20185]
  Muted (129235580): biogenesis of lysosome-related organelles complex 1 subunit 5 [K20187]
  Pldn (129242526): biogenesis of lysosome-related organelles complex 1 subunit 6 [K20188]
  Dysb (129237840): dysbindin [K20189]
  Lamtor1 (129242712): ragulator complex protein LAMTOR1 [K20397]
  Lamtor2 (129243573): ragulator complex protein LAMTOR2 [K20398]
  Lamtor4 (129240317): ragulator complex protein LAMTOR4 [K20399]
  Tti1 (129240381): TELO2-interacting protein 1 [K20403]
  Osbp (129253489): oxysterol-binding protein 1 [K20456]
  129242307: KxDL motif-containing protein 1 [K20818]
  BORCS5 (129238780): BLOC-1 related complex subunit 5 [K20819]
  BORCS6 (129240201): BLOC-1 related complex subunit 6 [K20820]
  BORCS7 (129246099): BLOC-1 related complex subunit 7 [K20821]
  129247808: BLOC-1 related complex subunit 8 [K20822]
  Mvl (129236270): natural resistance-associated macrophage protein 2 [K21398]
  FIG4 (129248392): phosphatidylinositol 3,5-bisphosphate 5-phosphatase [K22913; EC 3.1.3.-]
  Plekhm1 (129244568): pleckstrin homology domain-containing family M member 1 [K23282]
  129242645: osteopetrosis-associated transmembrane protein 1 (chloride channel 7 beta subunit) [K23863]
  Rbcn-3A (129237821): rabconnectin-3a [K24155]
  Rbcn-3B (129239189): rabconnectin-3b [K24738]
  anchor (129240629): lysosomal cholesterol signaling protein [K28455]

This pathway is Lysosome - Anastrepha obliqua (West Indian fruit fly).
KEGG pathway aoq04142
Class: Cellular Processes > Transport and catabolism
